Clusters of the STRING functional association network
Organism: Arachis hypogaea

Fatty acyl-CoA reductase, and Chalcone/stilbene synthase, active site: A0A444WP19, A0A444WP29, A0A444WP44, A0A444WPA7, A0A444WPR2, A0A444WPT1, Ahy_B10g100870, Ahy_B10g102318, Ahy_B09g095725, Ahy_B08g093911, Ahy_B08g093906, Ahy_B06g085435, Ahy_B06g085434, Ahy_B04g069998, Ahy_B04g069999, Ahy_B04g070013, Ahy_B04g070023, Ahy_B04g070022, Ahy_B04g070025, Ahy_B04g070024, Ahy_B04g073230, Ahy_B03g063064, Ahy_B03g067266, Ahy_B03g068638, Ahy_B02g057331, Ahy_B02g060542, Ahy_B01g052670, Ahy_A10g051087, Ahy_A08g039482, Ahy_A08g039479, Ahy_A08g039485, Ahy_A08g039478, Ahy_A06g026929, Ahy_A06g028017, Ahy_A06g030296, Ahy_A06g030297, Ahy_A06g030462, Ahy_A06g030755, Ahy_A04g021491, Ahy_A03g015816, Ahy_A03g017013, Ahy_A02g005873, Ahy_A01g004662
long-chain-fatty-acyl-CoA reductase activity, and Chalcone/stilbene synthase, active site: A0A444WP19, A0A444WP29, A0A444WPA7, A0A444WPR2, A0A444WPT1, Ahy_B10g100870, Ahy_B10g102318, Ahy_B09g095725, Ahy_B08g093911, Ahy_B08g093906, Ahy_B06g085435, Ahy_B06g085434, Ahy_B04g069998, Ahy_B04g069999, Ahy_B04g070023, Ahy_B04g070022, Ahy_B04g070025, Ahy_B04g070024, Ahy_B04g073230, Ahy_B03g063064, Ahy_B03g067266, Ahy_B03g068638, Ahy_B02g057331, Ahy_B02g060542, Ahy_A08g039482, Ahy_A08g039485, Ahy_A06g026929, Ahy_A06g028017, Ahy_A06g030296, Ahy_A06g030297, Ahy_A06g030462, Ahy_A06g030755, Ahy_A04g021491, Ahy_A03g015816, Ahy_A03g017013, Ahy_A02g005873, Ahy_A01g004662
long-chain-fatty-acyl-CoA reductase activity, and Chalcone/stilbene synthase, active site: A0A444WP19, A0A444WPA7, A0A444WPR2, A0A444WPT1, Ahy_B10g102318, Ahy_B09g095725, Ahy_B08g093906, Ahy_B06g085435, Ahy_B06g085434, Ahy_B04g069998, Ahy_B04g069999, Ahy_B04g070025, Ahy_B04g070024, Ahy_B03g063064, Ahy_B03g067266, Ahy_B02g057331, Ahy_B02g060542, Ahy_A08g039482, Ahy_A08g039485, Ahy_A06g026929, Ahy_A06g028017, Ahy_A06g030296, Ahy_A06g030297, Ahy_A06g030462, Ahy_A06g030755, Ahy_A04g021491, Ahy_A03g017013, Ahy_A02g005873, Ahy_A01g004662
long-chain-fatty-acyl-CoA reductase activity, and Chalcone/stilbene synthase, active site: A0A444WP19, A0A444WPA7, A0A444WPR2, Ahy_B10g102318, Ahy_B08g093906, Ahy_B06g085435, Ahy_B06g085434, Ahy_B04g069999, Ahy_B04g070025, Ahy_B04g070024, Ahy_B03g063064, Ahy_B02g060542, Ahy_A08g039482, Ahy_A08g039485, Ahy_A06g026929, Ahy_A06g030296, Ahy_A06g030297, Ahy_A06g030462, Ahy_A06g030755, Ahy_A04g021491, Ahy_A03g017013, Ahy_A02g005873, Ahy_A01g004662
long-chain-fatty-acyl-CoA reductase activity, and Chalcone/stilbene synthase, active site: A0A444WP19, A0A444WPA7, A0A444WPR2, Ahy_B10g102318, Ahy_B08g093906, Ahy_B06g085435, Ahy_B06g085434, Ahy_B04g070025, Ahy_B04g070024, Ahy_B03g063064, Ahy_B02g060542, Ahy_A08g039485, Ahy_A06g026929, Ahy_A06g030296, Ahy_A06g030297, Ahy_A04g021491, Ahy_A02g005873, Ahy_A01g004662
Male sterility protein, and Chalcone/stilbene synthase, active site: A0A444WPR2, Ahy_B10g102318, Ahy_B06g085435, Ahy_B06g085434, Ahy_B04g070024, Ahy_B02g060542, Ahy_A06g030297, Ahy_A04g021491, Ahy_A02g005873, Ahy_A01g004662
Male sterility protein, and Chalcone/stilbene synthase, active site: A0A444WPR2, Ahy_B06g085435, Ahy_B02g060542, Ahy_A02g005873, Ahy_A01g004662
Male sterility protein, and Chalcone/stilbene synthase, active site: Ahy_B10g102318, Ahy_B06g085434, Ahy_B04g070024, Ahy_A06g030297, Ahy_A04g021491
long-chain-fatty-acyl-CoA reductase activity, and Chalcone/stilbene synthase, active site: A0A444WP19, A0A444WPA7, Ahy_B08g093906, Ahy_A08g039485, Ahy_A06g026929
Fatty acyl-CoA reductase, C-terminal, and Chalcone/stilbene synthase, active site: Ahy_B04g069999, Ahy_A08g039482, Ahy_A06g030462, Ahy_A06g030755, Ahy_A03g017013
Mixed, incl. Suberin biosynthetic process, and Beta-ketoacyl-[acyl-carrier-protein] synthase III, N-terminal: A0A444WP44, Ahy_B04g070013, Ahy_B01g052670, Ahy_A10g051087, Ahy_A08g039479, Ahy_A08g039478
Mixed, incl. Wax biosynthesis, and Cell division protein Cdc14: A0A444WP16, Ahy_B09g096722, Ahy_B05g073950, Ahy_B04g069103, Ahy_B04g069996, Ahy_B03g067270, Ahy_B03g068305, Ahy_B01g052224, Ahy_B01g057000, Ahy_A05g021993, Ahy_A05g022311, Ahy_A03g016102, Ahy_A03g016701, Ahy_A01g004575
Mixed, incl. Protein shortage in chiasmata 1-like, and Wax biosynthesis: Ahy_B05g073950, Ahy_B04g069103, Ahy_B04g069996, Ahy_B03g067270, Ahy_B03g068305, Ahy_B01g057000, Ahy_A05g021993
Mixed, incl. Cell division protein Cdc14, and Synthesis of Lipoxins (LX): A0A444WP16, Ahy_B09g096722, Ahy_B01g052224, Ahy_A05g022311, Ahy_A03g016102, Ahy_A03g016701, Ahy_A01g004575
Mixed, incl. Hormone receptor binding, and Malectin-like domain: Ahy_B08g089170, Ahy_B08g094416, Ahy_B04g069098, Ahy_A07g033307, Ahy_A03g012249, Ahy_A02g007605, Ahy_A01g004221
Ethanol oxidation, and Pyruvate decarboxylase activity: A0A444WQ74, Ahy_B10g100628, Ahy_B10g101152, Ahy_B10g104417, Ahy_B09g096418, Ahy_B08g094338, Ahy_B07g088375, Ahy_B07g088373, Ahy_B06g083906, Ahy_B06g084213, Ahy_B06g084516, Ahy_B06g085678, Ahy_B05g078538, Ahy_B04g072624, Ahy_B03g061799, Ahy_B03g062967, Ahy_B03g063763, Ahy_B03g064484, Ahy_B03g064740, Ahy_B03g067567, Ahy_B03g067565, Ahy_B03g067566, Ahy_B03g067562, Ahy_B02g058895, Ahy_B02g060631, Ahy_B02g060783, Ahy_B01g051510, Ahy_B01g052442, Ahy_B01g054247, Ahy_B01g054736, Ahy_B01g054710, Ahy_B01g054897, Ahy_A10g048470, Ahy_A10g050138, Ahy_A10g051169, Ahy_A09g043659, Ahy_A09g045933, Ahy_A07g031567, Ahy_A07g032238, Ahy_A07g033478, Ahy_A07g034319, Ahy_A06g026813, Ahy_A06g027814, Ahy_A05g023670, Ahy_A05g023722, Ahy_A05g024552, Ahy_A05g025079, Ahy_A05g025556, Ahy_A04g019093, Ahy_A04g019251, Ahy_A04g019604, Ahy_A04g019606, Ahy_A03g012221, Ahy_A03g016380, Ahy_A02g006660, Ahy_A02g007109, Ahy_A02g007408, Ahy_A02g008298, Ahy_A01g002839
Formaldehyde metabolic process, and Pyruvate decarboxylase activity: A0A444WQ74, Ahy_B10g101152, Ahy_B10g104417, Ahy_B09g096418, Ahy_B08g094338, Ahy_B07g088375, Ahy_B07g088373, Ahy_B06g083906, Ahy_B06g084213, Ahy_B04g072624, Ahy_B03g061799, Ahy_B03g062967, Ahy_B03g063763, Ahy_B03g064484, Ahy_B03g064740, Ahy_B03g067567, Ahy_B03g067565, Ahy_B03g067562, Ahy_B02g058895, Ahy_B02g060631, Ahy_B02g060783, Ahy_B01g052442, Ahy_B01g054247, Ahy_B01g054710, Ahy_B01g054897, Ahy_A10g048470, Ahy_A10g050138, Ahy_A09g043659, Ahy_A09g045933, Ahy_A07g031567, Ahy_A07g033478, Ahy_A06g026813, Ahy_A06g027814, Ahy_A05g023670, Ahy_A05g025556, Ahy_A04g019251, Ahy_A04g019604, Ahy_A04g019606, Ahy_A03g012221, Ahy_A02g006660, Ahy_A02g007109, Ahy_A02g007408, Ahy_A02g008298
S-(hydroxymethyl)glutathione dehydrogenase activity, and Aldo-keto reductase family 4C: A0A444WQ74, Ahy_B10g101152, Ahy_B09g096418, Ahy_B08g094338, Ahy_B07g088375, Ahy_B07g088373, Ahy_B06g083906, Ahy_B04g072624, Ahy_B03g063763, Ahy_B03g064484, Ahy_B03g064740, Ahy_B02g058895, Ahy_B02g060631, Ahy_B02g060783, Ahy_B01g052442, Ahy_B01g054247, Ahy_B01g054897, Ahy_A09g043659, Ahy_A09g045933, Ahy_A07g033478, Ahy_A06g027814, Ahy_A05g023670, Ahy_A05g025556, Ahy_A04g019251, Ahy_A04g019604, Ahy_A04g019606, Ahy_A03g012221, Ahy_A02g006660, Ahy_A02g007109
S-(hydroxymethyl)glutathione dehydrogenase activity, and Aldo-keto reductase family 4C: A0A444WQ74, Ahy_B10g101152, Ahy_B07g088375, Ahy_B06g083906, Ahy_B04g072624, Ahy_B03g063763, Ahy_B03g064484, Ahy_B03g064740, Ahy_B02g058895, Ahy_B02g060783, Ahy_B01g052442, Ahy_B01g054247, Ahy_B01g054897, Ahy_A09g043659, Ahy_A09g045933, Ahy_A07g033478, Ahy_A06g027814, Ahy_A05g023670, Ahy_A04g019251, Ahy_A04g019604, Ahy_A04g019606, Ahy_A03g012221, Ahy_A02g007109
S-(hydroxymethyl)glutathione dehydrogenase activity, and Aldo-keto reductase family 4C: A0A444WQ74, Ahy_B06g083906, Ahy_B04g072624, Ahy_B03g064484, Ahy_B03g064740, Ahy_B02g058895, Ahy_B01g052442, Ahy_B01g054247, Ahy_B01g054897, Ahy_A09g045933, Ahy_A07g033478, Ahy_A06g027814, Ahy_A05g023670, Ahy_A04g019251, Ahy_A04g019604, Ahy_A04g019606, Ahy_A03g012221, Ahy_A02g007109
Mixed, incl. Aldo-keto reductase family 4C, and 3-chloroallyl aldehyde dehydrogenase activity: A0A444WQ74, Ahy_B06g083906, Ahy_B04g072624, Ahy_B01g054247, Ahy_B01g054897, Ahy_A05g023670, Ahy_A02g007109
Aldo-keto reductase family 4C, and Pyruvate decarboxylase activity: Ahy_B03g064484, Ahy_B01g052442, Ahy_A04g019251, Ahy_A04g019604, Ahy_A04g019606
Mixed, incl. Aldehyde dehydrogenase (NADP+) activity, and Pyruvate decarboxylase/indolepyruvate decarboxylase-like, PP-binding domain: Ahy_B10g101152, Ahy_B07g088375, Ahy_B03g063763, Ahy_B02g060783, Ahy_A09g043659
Formaldehyde metabolic process, and CENP-V/GFA domain: Ahy_B06g084213, Ahy_B03g061799, Ahy_B03g062967, Ahy_B03g067567, Ahy_A10g048470, Ahy_A10g050138, Ahy_A07g031567, Ahy_A06g026813, Ahy_A02g007408, Ahy_A02g008298
Formaldehyde metabolic process: Ahy_B06g084213, Ahy_A10g050138, Ahy_A07g031567, Ahy_A06g026813, Ahy_A02g008298
Pyruvate decarboxylase activity, and L-lactate dehydrogenase: Ahy_B06g084516, Ahy_B06g085678, Ahy_B05g078538, Ahy_B01g051510, Ahy_B01g054736, Ahy_A10g051169, Ahy_A05g023722, Ahy_A05g024552, Ahy_A05g025079, Ahy_A01g002839
L-lactate dehydrogenase, and Pyruvate decarboxylase activity: Ahy_B06g084516, Ahy_B05g078538, Ahy_B01g054736, Ahy_A05g023722, Ahy_A05g024552
Mixed, incl. L-lactate dehydrogenase, and Pyruvate decarboxylase/indolepyruvate decarboxylase-like, PP-binding domain: Ahy_B06g085678, Ahy_B01g051510, Ahy_A10g051169, Ahy_A05g025079, Ahy_A01g002839
Mixed, incl. Peptidyl-threonine modification, and Malectin domain: Ahy_B10g100558, Ahy_B09g100172, Ahy_B07g087911, Ahy_B01g052899, Ahy_A09g042407, Ahy_A07g037153, Ahy_A04g019068, Ahy_A01g003571
Pyruvate decarboxylase activity, and Cinnamyl alcohol dehydrogenase-like: Ahy_B10g100630, Ahy_B01g056557, Ahy_A10g049458, Ahy_A07g032239, Ahy_A07g033904, Ahy_A03g012282
Mixed, incl. Short-chain dehydrogenase/reductase SDR, and Ethanol oxidation: Ahy_B10g101596, Ahy_B10g103886, Ahy_B10g106437, Ahy_B09g096116, Ahy_B09g099683, Ahy_B09g100257, Ahy_B08g092002, Ahy_B08g092495, Ahy_B06g081885, Ahy_B06g082436, Ahy_B05g073948, Ahy_B05g073965, Ahy_B05g073944, Ahy_B05g074906, Ahy_B05g076147, Ahy_B05g078665, Ahy_B05g079666, Ahy_A04g021150, Ahy_B03g062760, Ahy_B03g064159, Ahy_B03g064589, Ahy_B03g064884, Ahy_B03g066309, Ahy_B03g067317, Ahy_B03g068009, Ahy_B03g068011, Ahy_B02g058549, Ahy_B02g059072, Ahy_B01g053198, Ahy_B01g056088, Ahy_A10g046834, Ahy_A10g048927, Ahy_A09g042502, Ahy_A09g044172, Ahy_A09g044368, Ahy_A08g040309, Ahy_A07g031565, Ahy_A04g018601, Ahy_A03g011091, Ahy_A03g012604, Ahy_A03g013313, Ahy_A03g015716, Ahy_A03g015867
Mixed, incl. Short chain dehydrogenase, and Ethanol oxidation: Ahy_B10g103886, Ahy_B10g106437, Ahy_B09g096116, Ahy_B09g099683, Ahy_B09g100257, Ahy_B08g092002, Ahy_B06g081885, Ahy_B06g082436, Ahy_B05g073948, Ahy_B05g073965, Ahy_B05g073944, Ahy_B05g074906, Ahy_B05g076147, Ahy_B05g078665, Ahy_B05g079666, Ahy_A04g021150, Ahy_B03g064589, Ahy_B03g064884, Ahy_B03g066309, Ahy_B03g068009, Ahy_B03g068011, Ahy_B02g058549, Ahy_B02g059072, Ahy_B01g056088, Ahy_A10g046834, Ahy_A10g048927, Ahy_A09g042502, Ahy_A09g044172, Ahy_A09g044368, Ahy_A07g031565, Ahy_A04g018601, Ahy_A03g012604, Ahy_A03g013313, Ahy_A03g015716
Mixed, incl. Ethanol oxidation, and Short chain dehydrogenase: Ahy_B10g103886, Ahy_B10g106437, Ahy_B09g096116, Ahy_B09g099683, Ahy_B09g100257, Ahy_B08g092002, Ahy_B06g081885, Ahy_B06g082436, Ahy_B05g073944, Ahy_B05g074906, Ahy_B05g076147, Ahy_B05g079666, Ahy_A04g021150, Ahy_B03g064589, Ahy_B03g066309, Ahy_B03g068009, Ahy_B03g068011, Ahy_B02g058549, Ahy_B02g059072, Ahy_B01g056088, Ahy_A10g046834, Ahy_A10g048927, Ahy_A09g042502, Ahy_A09g044172, Ahy_A09g044368, Ahy_A07g031565, Ahy_A04g018601, Ahy_A03g012604, Ahy_A03g015716
Mixed, incl. Ethanol oxidation, and Short chain dehydrogenase: Ahy_B10g103886, Ahy_B10g106437, Ahy_B09g099683, Ahy_B09g100257, Ahy_B08g092002, Ahy_B06g081885, Ahy_B06g082436, Ahy_B05g073944, Ahy_B05g076147, Ahy_A04g021150, Ahy_B03g064589, Ahy_B03g066309, Ahy_B03g068009, Ahy_B03g068011, Ahy_B02g058549, Ahy_B02g059072, Ahy_B01g056088, Ahy_A10g048927, Ahy_A09g042502, Ahy_A09g044172, Ahy_A09g044368, Ahy_A07g031565, Ahy_A04g018601, Ahy_A03g012604
Mixed, incl. Short chain dehydrogenase, and Ethanol oxidation: Ahy_B10g103886, Ahy_B09g099683, Ahy_B08g092002, Ahy_B06g081885, Ahy_B06g082436, Ahy_B05g073944, Ahy_A04g021150, Ahy_B03g064589, Ahy_B03g068011, Ahy_B02g058549, Ahy_B02g059072, Ahy_B01g056088, Ahy_A10g048927, Ahy_A09g042502, Ahy_A09g044172, Ahy_A09g044368, Ahy_A07g031565, Ahy_A04g018601, Ahy_A03g012604
Mixed, incl. Short chain dehydrogenase, and Alcohol dehydrogenase class III: Ahy_B10g103886, Ahy_B09g099683, Ahy_B08g092002, Ahy_B06g081885, Ahy_B06g082436, Ahy_B05g073944, Ahy_B03g068011, Ahy_B02g059072, Ahy_A10g048927, Ahy_A09g042502, Ahy_A09g044368, Ahy_A07g031565
Mixed, incl. Alcohol dehydrogenase class III, and S-(hydroxymethyl)glutathione dehydrogenase activity: Ahy_B09g099683, Ahy_B06g081885, Ahy_B02g059072, Ahy_A10g048927, Ahy_A07g031565
Mixed, incl. Short chain dehydrogenase, and Aldehyde dehydrogenase, cysteine active site: Ahy_B09g096116, Ahy_B05g074906, Ahy_B05g079666, Ahy_A10g046834, Ahy_A03g015716
Mixed, incl. Oxalate metabolic process, and Oxidoreductase Oye-like: Ahy_B05g073948, Ahy_B05g073965, Ahy_B05g078665, Ahy_B03g064884, Ahy_A03g013313
Zinc-binding dehydrogenase, and NAD(P)-binding domain superfamily: Ahy_B10g101596, Ahy_B01g053198, Ahy_A08g040309, Ahy_A03g011091, Ahy_A03g015867
